Organism: Sphaerisporangium rubeum. Proteins placed by automatic annotation (unreviewed entries).

Other members. Genes: pup (BJ992_003055, A0A7X0IE85), prcB (BJ992_003056, A0A7X0IEA1), prcA (BJ992_003057, A0A7X0IEE4), pafA (BJ992_003058, A0A7X0M6U7)

Pathway: proteasomal Pup-dependent pathway (protein degradation) in Sphaerisporangium rubeum.
